# External stimuli response > symbiont > symbiosis signalling pathway > ubiquitin E3 ligase (CERBERUS/LIN)

Organism: Fragaria vesca
Source: MapMan bin assignment (PLAZA 5.0)

Genes assigned to this bin (2):
- FvH4_1g05520
- FvH4_2g38380

Identifier: 26.10.1.9
Parent bin: External stimuli response > symbiont > symbiosis signalling pathway
